Pathway: Pinene, camphor and geraniol degradation - Vibrio ostreae
KEGG pathway vos00907
Organism: Vibrio ostreae (Prokaryotes > Bacteria > other Gammaproteobacteria > Vibrio)
Derived from the reference map by orthology, which does not show that the pathway is active here.
Only part of this genome's gene assignments is listed here.
Class: Metabolism > Metabolism of terpenoids and polyketides

Reactions:
  3-Hydroxy-3-(4-methylpent-3-en-1-yl)glutaryl-CoA => 7-Methyl-3-oxo-6-octenoyl-CoA. 3-Hydroxy-3-(4-methylpent-3-en-1-yl)glutaryl-CoA <=> 7-Methyl-3-oxo-6-octenoyl-CoA + Acetate (R08090, EC 4.1.3.4). Catalysed by hydroxymethylglutaryl-CoA lyase: KNV97_00530.
  7-Methyl-3-oxo-6-octenoyl-CoA => 5-Methylhex-4-enoyl-CoA. 7-Methyl-3-oxo-6-octenoyl-CoA + CoA <=> 5-Methylhex-4-enoyl-CoA + Acetyl-CoA (R08091, EC 2.3.1.16). Catalysed by acetyl-CoA acyltransferase: fadI (KNV97_13795), fadA (KNV97_18875).
  (2E)-5-Methylhexa-2,4-dienoyl-CoA => 3-Hydroxy-5-methylhex-4-enoyl-CoA. (2E)-5-Methylhexa-2,4-dienoyl-CoA + H2O <=> 3-Hydroxy-5-methylhex-4-enoyl-CoA (R08093, EC 4.2.1.17). Catalysed by 3-hydroxyacyl-CoA dehydrogenase / enoyl-CoA hydratase / 3-hydroxybutyryl-CoA epimerase: fadJ (KNV97_13790); 3-hydroxyacyl-CoA dehydrogenase / enoyl-CoA hydratase / 3-hydroxybutyryl-CoA epimerase / enoyl-CoA isomerase: fadB (KNV97_18880).
  3-Hydroxy-5-methylhex-4-enoyl-CoA => 5-Methyl-3-oxo-4-hexenoyl-CoA. 3-Hydroxy-5-methylhex-4-enoyl-CoA + NAD+ <=> 5-Methyl-3-oxo-4-hexenoyl-CoA + NADH + H+ (R08094, EC 1.1.1.35). Catalysed by 3-hydroxyacyl-CoA dehydrogenase / enoyl-CoA hydratase / 3-hydroxybutyryl-CoA epimerase: fadJ; 3-hydroxyacyl-CoA dehydrogenase / enoyl-CoA hydratase / 3-hydroxybutyryl-CoA epimerase / enoyl-CoA isomerase: fadB.
  5-Methyl-3-oxo-4-hexenoyl-CoA => 3-Methylcrotonyl-CoA. 5-Methyl-3-oxo-4-hexenoyl-CoA + CoA <=> 3-Methylcrotonyl-CoA + Acetyl-CoA (R08095, EC 2.3.1.16). Catalysed by acetyl-CoA acyltransferase: fadI, fadA.
  cis-2-Methyl-5-isopropylhexa-2,5-dienoyl-CoA => 3-Hydroxy-2,6-dimethyl-5-methylene-heptanoyl-CoA. cis-2-Methyl-5-isopropylhexa-2,5-dienoyl-CoA + H2O <=> 3-Hydroxy-2,6-dimethyl-5-methylene-heptanoyl-CoA (R06411, EC 4.2.1.17). Catalysed by 3-hydroxyacyl-CoA dehydrogenase / enoyl-CoA hydratase / 3-hydroxybutyryl-CoA epimerase: fadJ; 3-hydroxyacyl-CoA dehydrogenase / enoyl-CoA hydratase / 3-hydroxybutyryl-CoA epimerase / enoyl-CoA isomerase: fadB.
  trans-2-Methyl-5-isopropylhexa-2,5-dienoyl-CoA => 3-Hydroxy-2,6-dimethyl-5-methylene-heptanoyl-CoA. trans-2-Methyl-5-isopropylhexa-2,5-dienoyl-CoA + H2O <=> 3-Hydroxy-2,6-dimethyl-5-methylene-heptanoyl-CoA (R06412, EC 4.2.1.17). Catalysed by 3-hydroxyacyl-CoA dehydrogenase / enoyl-CoA hydratase / 3-hydroxybutyryl-CoA epimerase: fadJ; 3-hydroxyacyl-CoA dehydrogenase / enoyl-CoA hydratase / 3-hydroxybutyryl-CoA epimerase / enoyl-CoA isomerase: fadB.
